Organism: Triticum urartu
Source: WheataCyc enzyme list, placed on PMN pathways by enzyme name (computationally predicted pathway/genome database)

Reactions in order:
1. a stearoyl-[acp] + 2 reduced ferredoxin [iron-sulfur] cluster + dioxygen + 2 H+ => an oleoyl-[acp] + 2 oxidized ferredoxin [iron-sulfur] cluster + 2 H2O (EC 1.14.19.2)
   enzyme: stearoyl-[acyl-carrier-protein] 9-desaturase, encoded by TuG1812G0700002090.01, TuG1812G0300004609.01, TuG1812G0200000771.01, TuG1812G0200000775.01, TuG1812G0200000776.01, TuG1812G0200000777.01, TuG1812G0400003904.01, TuG1812G0500001231.01, TuG1812G0200003139.01, TuG1812G0500002668.01, TuG1812G0500002670.01, TuG1812G0500002701.01
2. an oleoyl-[acp] + H2O => a soluble [acyl-carrier protein] + oleate + H+ (EC 3.1.2.14)
   enzyme: Oleoyl-[acyl-carrier-protein] hydrolase, encoded by TuG1812G0500003097.01, TuG1812G0500003196.01, TuG1812G0200005949.01, TuG1812G0700004053.01, TuG1812G0700000984.01
3. oleate + coenzyme A + ATP => oleoyl-CoA + AMP + diphosphate (EC 6.2.1.3)
   enzyme: acyl-CoA synthetase, encoded by TuG1812G0400001226.01, TuG1812G0400001228.01, TuG1812G0700004547.01, TuG1812S0000266800.01, TuG1812S0001090400.01, TuG1812G0600002373.01, TuG1812G0300002777.01, TuG1812G0500001569.01, TuG1812G0100000923.01, TuG1812G0500001948.01, TuG1812G0700001191.01

Genes (28): TuG1812G0700002090.01, TuG1812G0300004609.01, TuG1812G0200000771.01, TuG1812G0200000775.01, TuG1812G0200000776.01, TuG1812G0200000777.01, TuG1812G0400003904.01, TuG1812G0500001231.01, TuG1812G0200003139.01, TuG1812G0500002668.01, TuG1812G0500002670.01, TuG1812G0500002701.01, TuG1812G0500003097.01, TuG1812G0500003196.01, TuG1812G0200005949.01, TuG1812G0700004053.01, TuG1812G0700000984.01, TuG1812G0400001226.01, TuG1812G0400001228.01, TuG1812G0700004547.01, TuG1812S0000266800.01, TuG1812S0001090400.01, TuG1812G0600002373.01, TuG1812G0300002777.01, TuG1812G0500001569.01, TuG1812G0100000923.01, TuG1812G0500001948.01, TuG1812G0700001191.01

Pathway name: oleate biosynthesis I (plants)

Identifier: PWY-5147
Synonyms: stearoyl-ACP desaturation pathway
Pathway class: Oleate Biosynthesis
Part of: superpathway of fatty acid biosynthesis II (plant)
Linked pathways: a stearoyl-[acp] -> stearate biosynthesis II (bacteria and plants)
Evidence in the reference record: computational

Summary (from the reference record of this pathway):
In most plants, the primary products of the fatty acid biosynthesis pathway (fatty acid elongation -- saturated) are palmitoyl-ACP (16:0-ACP) and stearoyl-ACP (18:0-ACP) which give rise to the two commonly found saturated fatty acids palmitate (16:0) and stearate (18:0) respectively. In addition to saturated fatty acids, plants also produce a large amount of unsaturated fatty acids such as 16:1, 16:2, 16:3, 18:1, 18:2, and 18:3. Stearoyl-ACP desaturase (a delta9 desaturase) is ubiquitous to plants. It introduces the first double bond to stearoyl-ACP in generating oleoyl-ACP (18:1-ACP) which gives rise to oleate (18:1), the most common mono-unsaturated fatty acid. After free oleate and palmitate have been incorporated into lipids, additional double bounds are inserted to give rise to 16:1, 16:2, 16:3, 18:2, and 18:3 unsaturated fatty acids (glycolipid desaturation, phospholipid desaturation).
